Disease: Lysine Intolerance
Species: Mus musculus
Database: Rat Genome Database disease ontology annotations
Identifier: DOID:9002093
Parent terms: is a hyperlysinemia
Evidence codes: ISO sequence orthology

Genes annotated directly (1):
- Aass (aminoadipate-semialdehyde synthase): ISO from ClinVar PMID:28492532
